Fatty acid reduction for biolumincescence in Nonomuraea phyllanthi

Class: Lipid metabolism. Proteins placed by automatic annotation (unreviewed entries).

Member: long-chain-fatty-acyl-CoA reductase (EC 1.2.1.50). Genes: FH608_004885 (A0A5C4WXA3)
  a long-chain fatty aldehyde + NADP(+) + CoA = a long-chain fatty acyl-CoA + NADPH + H(+) [RHEA:15437]
